Phytohormone action > jasmonic acid > biosynthesis > acyl-CoA thioesterase (ACH)
Vanilla planifolia, MapMan bin assignment (PLAZA 5.0)

Identifier: 11.7.1.9
Parent bin: Phytohormone action > jasmonic acid > biosynthesis

Genes assigned to this bin (1):
- HPP92_008506
